L-threonine degradation via oxydo-reductase pathway in Echinicola soli

Class: Amino-acid degradation. Proteins placed by automatic annotation (unreviewed entries).

Sub-pathway: glycine from L-threonine
Step 2 of 2: glycine C-acetyltransferase (EC 2.3.1.29). Genes: kbl (FKX85_00700, A0A514CCU2)
  glycine + acetyl-CoA = (2S)-2-amino-3-oxobutanoate + CoA [RHEA:20736]
